HCN1: predicted functional interactions
Reactome functional interaction network. Organism: Homo sapiens.

HCN1 has a predicted functional interaction (classifier score) with HCN2 (0.99), HCN3 (0.98), HCN4 (0.99).